Organism: Pseudarthrobacter siccitolerans. Proteins placed by automatic annotation (unreviewed entries).

Sub-pathway: N-formimidoyl-L-glutamate from L-histidine
Step 1 of 3: histidine ammonia-lyase (EC 4.3.1.3). Genes: hutH (ARTSIC4J27_3718, A0A024H742)
  L-histidine = trans-urocanate + NH4(+) [RHEA:21232]
Step 2 of 3: urocanate hydratase (EC 4.2.1.49). Genes: hutU (ARTSIC4J27_3719, A0A024H6T6)
  4-imidazolone-5-propanoate = trans-urocanate + H2O [RHEA:13101]
Step 3 of 3: imidazolonepropionase (EC 3.5.2.7). Genes: hutI (ARTSIC4J27_2865, A0A024H538)
  4-imidazolone-5-propanoate + H2O = N-formimidoyl-L-glutamate [RHEA:23660]

Sub-pathway: L-glutamate from N-formimidoyl-L-glutamate (hydrolase route)
Step 1 of 1: formimidoylglutamase (EC 3.5.3.8). Genes: hutG (ARTSIC4J27_3708, A0A024H732)
  N-formimidoyl-L-glutamate + H2O = formamide + L-glutamate [RHEA:22492]

Pathway: L-histidine degradation into L-glutamate (amino-acid degradation) in Pseudarthrobacter siccitolerans.
